Lipoprotein biosynthesis (diacylglyceryl transfer) in Brumicola nitratireducens FR1064

Class: Protein modification. Proteins placed by automatic annotation (unreviewed entries).

Member: phosphatidylglycerol--prolipoprotein diacylglyceryl transferase (EC 2.5.1.145). Genes: lgt (GNIT_0554, G4QJP8)
  L-cysteinyl-[prolipoprotein] + a 1,2-diacyl-sn-glycero-3-phospho-(1'-sn-glycerol) = an S-1,2-diacyl-sn-glyceryl-L-cysteinyl-[prolipoprotein] + sn-glycerol 1-phosphate + H(+) [RHEA:56712]
